Menaquinone biosynthesis in Niabella soli DSM 19437

Class: Quinol/quinone metabolism. Proteins placed by automatic annotation (unreviewed entries).

Sub-pathway: menaquinol from 1,4-dihydroxy-2-naphthoate
Step 2 of 2: demethylmenaquinone methyltransferase (EC 2.1.1.163). Genes: menG (NIASO_00260, W0ET94)
  a 2-demethylmenaquinol + S-adenosyl-L-methionine = a menaquinol + S-adenosyl-L-homocysteine + H(+) [RHEA:42640]

Not placed at a step:
Member: futalosine hydrolase (EC 3.2.2.26). Genes: mqnB (NIASO_19250, W0F887)
  futalosine + H2O = dehypoxanthine futalosine + hypoxanthine [RHEA:25904]
Member: aminodeoxyfutalosine synthase (EC 2.5.1.120). Genes: mqnE (NIASO_00465, W0EXZ8)
  3-[(1-carboxyvinyl)-oxy]benzoate + S-adenosyl-L-methionine + H2O = 6-amino-6-deoxyfutalosine + hydrogencarbonate + L-methionine + H(+) [RHEA:33075]
Member: 5,8-dihydroxy-2-naphthoate synthase (EC 4.1.99.29). Genes: mqnD (NIASO_19255, W0F164)
  cyclic dehypoxanthinylfutalosinate = 1,4-dihydroxy-6-naphthoate + dihydroxyacetone [RHEA:33087]
Member: chorismate dehydratase (EC 4.2.1.151). Genes: mqnA (NIASO_05240, W0EYX5)
  chorismate = 3-[(1-carboxyvinyl)-oxy]benzoate + H2O [RHEA:40051]
